One subsystem of Gut microbiome atlas model msp_1013, a genome-scale metabolic model of unclassified Ruminococcaceae (metagenomic species pangenome msp_1013): 9 reactions.
The model file names no subsystems; reactions are grouped by the subsystem or pathway that their identifiers have in BiGG, VMH, KEGG or MetaCyc, so a group may be only a fragment of its pathway.

1. UDP-N-acetylmuramoyl-L-alanyl-D-glutamyl-L-lysine:alanyl-D-alanine, EC 6.3.2.10
   ATP + Ala-Ala + UDP-N-acetylmuramoyl-L-alanyl-D-glutamyl-L-lysine → ADP + Phosphate + H+ + UDP-N-acetylmuramoyl-L-alanyl-D-glutamyl-L-lysyl-D-alanyl-D-alanine  (cytosol)

2. UDP-N-acetylmuramoyl-L-alanyl-D-glutamyl-L-lysine:alanyl-D-alanine, EC 6.3.2.10
   ATP + Ala-Ala + UDP-N-acetylmuramoyl-L-alanyl-gamma-D-glutamyl-L-lysine → ADP + Phosphate + H+ + UDPMurAc(oyl-L-Ala-D-gamma-Glu-L-Lys-D-Ala-D-Ala)  (cytosol)

3. UDPMurAc(oyl-L-Ala-D-gamma-Glu-L-Lys-D-Ala-D-Ala):undecaprenyl-, EC 2.7.8.13
   Undecaprenylphosphate + UDPMurAc(oyl-L-Ala-D-gamma-Glu-L-Lys-D-Ala-D-Ala) ⇌ UMP + MurAc(oyl-L-Ala-D-gamma-Glu-L-Lys-D-Ala-D-Ala)-diphospho- undecaprenol  (cytosol)

4. UDPMurAc(oyl-L-Ala-D-gamma-Glu-L-Lys-D-Ala-D-Ala):undecaprenyl-, EC 2.7.8.13
   Undecaprenylphosphate + UDP-N-acetylmuramoyl-L-alanyl-D-glutamyl-6-carboxy-L-lysyl-D-alanyl- D-alanine ⇌ UMP + Undecaprenyl-diphospho-N-acetylmuramoyl-L-alanyl-D-glutamyl-meso-2-6-diaminopimeloyl-D-alanyl-D-alanine  (cytosol)

5. UDP-N-acetylglucosamine-N-acetylmuramyl-(pentapeptide)pyrophosphoryl-undecaprenol N-acetylglucosamine transferase, EC 2.4.1.227
   UDP-N-acetylglucosamine + Undecaprenyl-diphospho-N-acetylmuramoyl-L-alanyl-D-glutamyl-meso-2-6-diaminopimeloyl-D-alanyl-D-alanine ⇌ UDP + Undecaprenyl-diphospho-N-acetylmuramoyl--N-acetylglucosamine-L-ala-D-glu-meso-2-6-diaminopimeloyl-D-ala-D-ala  (cytosol)

6. UDP-N-acetylglucosamine-N-acetylmuramyl-(pentapeptide)pyrophosphoryl-undecaprenol N-acetylglucosamine transferase, EC 2.4.1.227
   UDP-N-acetylglucosamine + MurAc(oyl-L-Ala-D-gamma-Glu-L-Lys-D-Ala-D-Ala)-diphospho- undecaprenol ⇌ UDP + Undecaprenyl-diphospho-N-acetylmuramoyl-(N-acetylglucosamine)-L-alanyl-gamma-D-glutamyl-L-lysyl-D-alanyl-D-alanine  (cytosol)

7. Undecaprenyl-diphospho-N-acetylmuramoyl-(N-acetylglucosamine)-, EC 6.3.1.2
   ATP + NH3 + Undecaprenyl-diphospho-N-acetylmuramoyl-(N-acetylglucosamine)-L-alanyl-gamma-D-glutamyl-L-lysyl-D-alanyl-D-alanine → ADP + Phosphate + H+ + Undecaprenyl-diphospho-N-acetylmuramoyl-(N-acetylglucosamine)-L-alanyl-D-isoglutaminyl-L-lysyl-D-alanyl-D-alanine  (cytosol)

8. ATP:undecaprenol phosphotransferase, EC 2.7.1.66
   ATP + Undecaprenol → ADP + Undecaprenylphosphate  (cytosol)

9. Undecaprenyl-diphosphate phosphohydrolase, EC 3.6.1.27
   H2O + Bactoprenyl diphosphate → Phosphate + H+ + Undecaprenylphosphate  (cytosol)

Subsystem: Peptidoglycan biosynthesis